Protein translocation > mitochondrion > inner mitochondrion membrane TIM translocation system > component Tim17
Hordeum vulgare, MapMan bin assignment (PLAZA 5.0)

Identifier: 23.2.3.4
Parent bin: Protein translocation > mitochondrion > inner mitochondrion membrane TIM translocation system

Genes assigned to this bin (2):
- Horvu_MOREX_2H01G089100
- Horvu_MOREX_2H01G221000
